Protein degradation > peptidase families > metallopeptidase activities > FtsH endopeptidase activities > FtsH plastidial protease complexes > FtsH7/9 component
Arabidopsis thaliana, MapMan bin assignment (Mercator4 X4, Ensembl Plants 39)

Identifier: 19.5.5.8.2.2
Parent bin: Protein degradation > peptidase families > metallopeptidase activities > FtsH endopeptidase activities > FtsH plastidial protease complexes

Genes assigned to this bin (1):
- ftsh7 (FTSH protease 7)
